Organism: Kytococcus schroeteri. Proteins placed by automatic annotation (unreviewed entries).

Other members. Genes: CYJ76_06945 (A0A2I1PAJ5)

Pathway: L-methionine biosynthesis via salvage pathway (amino-acid biosynthesis) in Kytococcus schroeteri.
